MapMan bin: RNA processing > messenger ribonucleoparticle (mRNP) export
Species: Hordeum vulgare
Database: MapMan bin assignment (PLAZA 5.0)
Identifier: 16.10
Parent bin: RNA processing
Child terms with annotated genes: RNA processing > messenger ribonucleoparticle (mRNP) export > TREX/THO mRNP trafficking complex (22); RNA processing > messenger ribonucleoparticle (mRNP) export > TREX-2 mRNP trafficking complex (8); RNA processing > messenger ribonucleoparticle (mRNP) export > mRNP remodeling (2)

RNA processing > messenger ribonucleoparticle (mRNP) export > TREX/THO mRNP trafficking complex (22):
- Horvu_MOREX_4H01G161400
- Horvu_MOREX_3H01G285200
- Horvu_MOREX_2H01G602100
- Horvu_MOREX_6H01G504900
- Horvu_MOREX_6H01G606400
- Horvu_MOREX_3H01G196000
- Horvu_MOREX_6H01G433900
- Horvu_MOREX_5H01G271500
- Horvu_MOREX_2H01G756200
- Horvu_MOREX_2H01G071800
- Horvu_MOREX_1H01G617600
- Horvu_MOREX_4H01G543500
- Horvu_MOREX_7H01G239000
- Horvu_MOREX_3H01G581700
- Horvu_MOREX_1H01G173400
- Horvu_MOREX_4H01G316500
- Horvu_MOREX_5H01G325600
- Horvu_MOREX_5H01G301400
- Horvu_MOREX_4H01G324500
- Horvu_MOREX_3H01G671400
- Horvu_MOREX_2H01G349500
- Horvu_MOREX_6H01G094500

RNA processing > messenger ribonucleoparticle (mRNP) export > TREX-2 mRNP trafficking complex (8):
Horvu_MOREX_5H01G342200 Horvu_MOREX_2H01G166300 Horvu_MOREX_2H01G204700 Horvu_MOREX_7H01G675600 Horvu_MOREX_4H01G263500 Horvu_MOREX_1H01G460200 Horvu_MOREX_3H01G249700 Horvu_MOREX_3H01G537700

RNA processing > messenger ribonucleoparticle (mRNP) export > mRNP remodeling (2):
- Horvu_MOREX_4H01G420600
- Horvu_MOREX_2H01G110600
